Protein homeostasis > ubiquitin-proteasome system > N-degron pathways > Pro/N-degron pathway > GID ubiquitination complex > component RanBPM/GID1
Schrenkiella parvula, MapMan bin assignment (PLAZA 5.0)

Identifier: 19.2.1.3.1.1
Parent bin: Protein homeostasis > ubiquitin-proteasome system > N-degron pathways > Pro/N-degron pathway > GID ubiquitination complex

Genes assigned to this bin (2):
- Sp1g30230
- Sp6g08200
